MapMan bin: Protein biosynthesis > aminoacyl-tRNA synthetase activities
Species: Sequoiadendron giganteum
Database: MapMan bin assignment (PLAZA 5.0)
Identifier: 17.2
Parent bin: Protein biosynthesis
Child terms with annotated genes: Protein biosynthesis > aminoacyl-tRNA synthetase activities > alanine-tRNA ligase (2); Protein biosynthesis > aminoacyl-tRNA synthetase activities > histidine-tRNA ligase (2); Protein biosynthesis > aminoacyl-tRNA synthetase activities > isoleucine-tRNA ligase (2); Protein biosynthesis > aminoacyl-tRNA synthetase activities > leucine-tRNA ligase (3); Protein biosynthesis > aminoacyl-tRNA synthetase activities > lysine-tRNA ligase (4); Protein biosynthesis > aminoacyl-tRNA synthetase activities > methionine-tRNA ligase (2); Protein biosynthesis > aminoacyl-tRNA synthetase activities > phenylalanine-tRNA ligase (2); Protein biosynthesis > aminoacyl-tRNA synthetase activities > phenylalanine-tRNA ligase heterodimer (3); Protein biosynthesis > aminoacyl-tRNA synthetase activities > proline-tRNA ligase (2); Protein biosynthesis > aminoacyl-tRNA synthetase activities > serine-tRNA ligase (2); Protein biosynthesis > aminoacyl-tRNA synthetase activities > threonine-tRNA ligase (2); Protein biosynthesis > aminoacyl-tRNA synthetase activities > arginine-tRNA ligase (1); Protein biosynthesis > aminoacyl-tRNA synthetase activities > tryptophan-tRNA ligase (3); Protein biosynthesis > aminoacyl-tRNA synthetase activities > tyrosine-tRNA ligase (2); Protein biosynthesis > aminoacyl-tRNA synthetase activities > valine-tRNA ligase (3); Protein biosynthesis > aminoacyl-tRNA synthetase activities > asparagine-tRNA ligase (1); Protein biosynthesis > aminoacyl-tRNA synthetase activities > aspartate-tRNA ligase (6); Protein biosynthesis > aminoacyl-tRNA synthetase activities > cysteine-tRNA ligase (3); Protein biosynthesis > aminoacyl-tRNA synthetase activities > glutamine-tRNA ligase (1); Protein biosynthesis > aminoacyl-tRNA synthetase activities > glutamate-tRNA ligase (1); Protein biosynthesis > aminoacyl-tRNA synthetase activities > glutamyl-tRNA-dependent amidotransferase complex (4); Protein biosynthesis > aminoacyl-tRNA synthetase activities > glycine-tRNA ligase (1)

Protein biosynthesis > aminoacyl-tRNA synthetase activities > alanine-tRNA ligase (2):
SEGI_06689, SEGI_12349

Protein biosynthesis > aminoacyl-tRNA synthetase activities > histidine-tRNA ligase (2):
SEGI_15544, SEGI_40078

Protein biosynthesis > aminoacyl-tRNA synthetase activities > isoleucine-tRNA ligase (2):
SEGI_15432, SEGI_27434

Protein biosynthesis > aminoacyl-tRNA synthetase activities > leucine-tRNA ligase (3):
SEGI_07104, SEGI_37859, SEGI_37954

Protein biosynthesis > aminoacyl-tRNA synthetase activities > lysine-tRNA ligase (4):
SEGI_22674, SEGI_08077, SEGI_35430, SEGI_37908

Protein biosynthesis > aminoacyl-tRNA synthetase activities > methionine-tRNA ligase (2):
SEGI_18693, SEGI_18038

Protein biosynthesis > aminoacyl-tRNA synthetase activities > phenylalanine-tRNA ligase (2):
SEGI_05248, SEGI_34381

Protein biosynthesis > aminoacyl-tRNA synthetase activities > phenylalanine-tRNA ligase heterodimer (3):
SEGI_10599, SEGI_28257, SEGI_36904

Protein biosynthesis > aminoacyl-tRNA synthetase activities > proline-tRNA ligase (2):
SEGI_03261, SEGI_11320

Protein biosynthesis > aminoacyl-tRNA synthetase activities > serine-tRNA ligase (2):
SEGI_05166, SEGI_34874

Protein biosynthesis > aminoacyl-tRNA synthetase activities > threonine-tRNA ligase (2):
SEGI_09505, SEGI_40352

Protein biosynthesis > aminoacyl-tRNA synthetase activities > arginine-tRNA ligase (1):
SEGI_11723

Protein biosynthesis > aminoacyl-tRNA synthetase activities > tryptophan-tRNA ligase (3):
SEGI_31887 SEGI_21996 SEGI_40033

Protein biosynthesis > aminoacyl-tRNA synthetase activities > tyrosine-tRNA ligase (2):
SEGI_02662, SEGI_38902

Protein biosynthesis > aminoacyl-tRNA synthetase activities > valine-tRNA ligase (3):
SEGI_04262 SEGI_11941 SEGI_20814

Protein biosynthesis > aminoacyl-tRNA synthetase activities > asparagine-tRNA ligase (1):
SEGI_12064

Protein biosynthesis > aminoacyl-tRNA synthetase activities > aspartate-tRNA ligase (6):
SEGI_02968 SEGI_06015 SEGI_10721 SEGI_18816 SEGI_21269 SEGI_31310

Protein biosynthesis > aminoacyl-tRNA synthetase activities > cysteine-tRNA ligase (3):
SEGI_38704, SEGI_27604, SEGI_00387

Protein biosynthesis > aminoacyl-tRNA synthetase activities > glutamine-tRNA ligase (1):
SEGI_13900

Protein biosynthesis > aminoacyl-tRNA synthetase activities > glutamate-tRNA ligase (1):
SEGI_01300

Protein biosynthesis > aminoacyl-tRNA synthetase activities > glutamyl-tRNA-dependent amidotransferase complex (4):
SEGI_18835, SEGI_18338, SEGI_35319, SEGI_06909

Protein biosynthesis > aminoacyl-tRNA synthetase activities > glycine-tRNA ligase (1):
SEGI_39194
